Organism: Lupinus albus
Source: MapMan bin assignment (PLAZA 5.0)

Genes assigned to this bin (4):
Lalb_Chr02g0144001, Lalb_Chr10g0104411, Lalb_Chr15g0084871, Lalb_Chr21g0307311

MapMan bin: Redox homeostasis > ascorbate-based redox regulation > dehydroascorbate reductase (DHAR)
Identifier: 10.5.3
Parent bin: Redox homeostasis > ascorbate-based redox regulation
